Organism: Spirodela polyrhiza
Source: MapMan bin assignment (MapMan store resource 545)

Genes assigned to this bin (1):
- spipo10g0046300

MapMan bin: External stimuli response > pathogen > effector-triggered immunity (ETI) network > immunity suppressor (SOBER/TIPSY)
Identifier: 26.9.2.6
Parent bin: External stimuli response > pathogen > effector-triggered immunity (ETI) network
